Organism: Desulfitobacterium hafniense Y51, genome GCF_000010045.1 (Clostridia); 7 of 9 orthologous groups of one pathway present.

- NadB, Aspartate oxidase (COG0029; EC 1.4.3.16): DSY_RS02785 (WP_035249652.1, 524 aa)
  L-aspartate + O2 = iminosuccinate + H2O2
- NadA, Quinolinate synthase (COG0379; EC 2.5.1.72): DSY_RS23435 (WP_011461809.1, 360 aa)
  iminosuccinate + dihydroxyacetone phosphate = quinolinate + phosphate + 2 H2O + H(+)
- NadC, Nicotinate-nucleotide pyrophosphorylase (COG0157; EC 2.4.2.19): DSY_RS01160 (WP_015942603.1, 294 aa), DSY_RS06095 (WP_005814376.1, 285 aa)
  nicotinate beta-D-ribonucleotide + CO2 + diphosphate = quinolinate + 5-phospho-alpha-D-ribose 1-diphosphate + 2 H(+)
- PncB, Nicotinate phosphoribosyltransferase (COG1488; EC 6.3.4.21): DSY_RS04250 (WP_005808616.1, 485 aa)
  5-phospho-alpha-D-ribose 1-diphosphate + nicotinate + ATP + H2O = nicotinate beta-D-ribonucleotide + ADP + phosphate + diphosphate
- NadD, Nicotinate mononucleotide adenylyltransferase (COG1057; EC 2.7.7.18): DSY_RS16865 (WP_011460892.1, 207 aa)
  nicotinate beta-D-ribonucleotide + ATP + H(+) = deamido-NAD(+) + diphosphate
- NadE, NAD+ synthase (COG0171; EC 6.3.1.5): DSY_RS04255 (WP_005808614.1, 255 aa)
  deamido-NAD(+) + NH4(+) + ATP = AMP + diphosphate + NAD(+) + H(+)
- PncC, Nicotinamide mononucleotide deamidase (COG1546; EC 3.5.1.42): DSY_RS10360 (WP_005812916.1, 415 aa)
  beta-nicotinamide D-ribonucleotide + H2O = nicotinate beta-D-ribonucleotide + NH4(+)
Not found in this genome: NadR (COG1056), NadR3 (COG3172)

Pathway or system: NAD biosynthesis.
